# beta-Lactam resistance - Prevotella veroralis
KEGG pathway pvf01501
Organism: Prevotella veroralis (Prokaryotes > Bacteria > Bacteroidota > Prevotella)
Projected from a reference pathway through KEGG orthologs, so not all of it need apply to this organism.
Class: Human Diseases > Drug resistance: antimicrobial

## Interactions and regulation (reference wiring, genes placed by orthology)
- Key: -> activation, -| inhibition, => induced expression, =| repressed expression, --- binding, -+- dissociation, ..> indirect effect, -/- lost interaction, ... state change.
- beta-Lactam antibiotics -| J5A55_08925 [mrcA]/J5A55_11900 [mrcA]; mrdA/J5A55_11895 [mrdA]; J5A55_07335 [ftsI]; the complex of J5A55_06050 [acrA]/J5A55_08955 [acrA] + J5A55_06040 [oprM]
- beta-Lactam antibiotics -> J5A55_02440 [ampG]/J5A55_05320 [ampG]/J5A55_06335 [ampG] (indirect effect)

## Genes
- J5A55_02440: MFS transporter [K08218]
- J5A55_05320: MFS transporter [K08218]
- J5A55_06335: MFS transporter [K08218]
- J5A55_06050: efflux RND transporter periplasmic adaptor subunit [K03585]
- J5A55_08955: efflux RND transporter periplasmic adaptor subunit [K03585]
- J5A55_06040: efflux transporter outer membrane subunit [K18139]
- J5A55_08925: penicillin-binding protein [K05366; EC 2.4.99.28, 3.4.16.4]
- J5A55_11900: transglycosylase domain-containing protein [K05366; EC 2.4.99.28, 3.4.16.4]
- mrdA (J5A55_06290): penicillin-binding protein 2 [K05515; EC 3.4.16.4]
- J5A55_11895: penicillin-binding protein [K05515; EC 3.4.16.4]
- J5A55_07335: transpeptidase family protein [K03587; EC 3.4.16.4]
